Vitamin B6 metabolism in Microbacterium gubbeenense DSM 15944
Subsystem of AGORA2 Microbacterium gubbeenense DSM 15944, a genome-scale metabolic model of Microbacterium gubbeenense DSM 15944, version 2.01. It holds 7 reactions and 7 genes.
Reactions are grouped by the subsystem they have in other AGORA2 strains.

1. Erythrose 4-phosphate dehydrogenase (E4PD), EC 1.2.1.72
   D-Erythrose 4-phosphate + Water + Nicotinamide adenine dinucleotide ⇌ 4-Phospho-D-erythronate + 2 proton + Nicotinamide adenine dinucleotide - reduced  (cytoplasm)
   Genes: g.207197.CDS.1884
   MetaNetX MNXR1822

2. Pyridoxine biosynthesis glutamine amidotransferase (PLPS), EC 2.4.2.-
   Glyceraldehyde 3-phosphate + L-glutamine + D-ribulose 5-phosphate(2-) → L-glutamate + 3 Water + proton + hydrogenphosphate + Pyridoxal 5-phosphate  (cytoplasm)
   Genes: g.207197.CDS.667 or g.207197.CDS.380
   MetaNetX MNXR79873

3. O-Phospho-4-hydroxy-L-threonine:2-oxoglutarate aminotransferase (OHPBAT), EC 2.6.1.52
   L-glutamate + 2-Oxo-3-hydroxy-4-phosphobutanoate ⇌ 2-Oxoglutarate + O-Phospho-4-hydroxy-L-threonine  (cytoplasm)
   Genes: g.207197.CDS.1440
   MetaNetX MNXR32039

4. 4-Hydroxy-L-threonine synthase (4HTHRS), EC 4.2.3.1
   Water + O-Phospho-4-hydroxy-L-threonine → 4-Hydroxy-L-threonine + hydrogenphosphate  (cytoplasm)
   Genes: g.207197.CDS.25
   MetaNetX MNXR239

5. Pyridoxamine Kinase (PYDAMK), EC 2.7.1.35
   ATP + Pyridoxamine → ADP + proton + Pyridoxamine 5-phosphate  (cytoplasm)
   Genes: g.207197.CDS.309 or g.207197.CDS.1085
   Rhea 25107; KEGG R02493; MetaNetX MNXR103357

6. Pyridoxal Kinase (PYDXK), EC 2.7.1.35
   ATP + Pyridoxal → ADP + proton + Pyridoxal 5-phosphate  (cytoplasm)
   Genes: g.207197.CDS.309 or g.207197.CDS.1085
   Rhea 10227; KEGG R00174; MetaNetX MNXR103361

7. Pyridoxine Kinase (PYDXNK), EC 2.7.1.35
   ATP + Pyridoxine → ADP + proton + Pyridoxine 5-phosphate  (cytoplasm)
   Genes: g.207197.CDS.309 or g.207197.CDS.1085
   Rhea 25111; KEGG R01909; MetaNetX MNXR103362